Organism: Roseivivax halotolerans. Proteins placed by automatic annotation (unreviewed entries).

Other members. Genes: lspA (SAMN05421853_107104, A0A1I5Z181)

Pathway: lipoprotein biosynthesis (signal peptide cleavage) (protein modification) in Roseivivax halotolerans.
